PHAs Metabolism in Jeotgalibacillus malaysiensis D5
Subsystem of EMBL GEMs Jeotgalibacillus malaysiensis D5, a genome-scale metabolic model of Jeotgalibacillus malaysiensis D5. It holds 4 reactions and 1 gene.
The model file names no subsystems; reactions are grouped by the subsystem or pathway that their identifiers have in BiGG, VMH, KEGG or MetaCyc, so a group may be only a fragment of its pathway.

1. 3 Hydroxyacyl ACPCoA Transacylase (3HAACOAT120)
   (R)-3-Hydroxydodecanoyl-[acyl-carrier protein] + CoA <-> Acyl carrier protein + (R)-3-Hydroxydodecanoyl-CoA  (cytosol)

2. 3 Hydroxyacyl ACPCoA Transacylase (3HAACOAT60)
   (R)-3-Hydroxyhexanoyl-[acyl-carrier protein] + CoA <-> Acyl carrier protein + (R)-Hydroxyhexanoyl-CoA  (cytosol)

3. 3R  3 Hydroxyacyl CoANADP oxidoreductase (RHACOAR60), EC 1.1.1.36
   3-Oxohexanoyl-CoA + H+ + NADPH <-> NADP+ + (R)-Hydroxyhexanoyl-CoA  (cytosol)
   Genes: WP_082029006.1

4. R  Hydroxyacyl CoANADP oxidoreductase (RHACOAR120)
   3-Oxododecanoyl-CoA + H+ + NADPH <-> NADP+ + (R)-3-Hydroxydodecanoyl-CoA  (cytosol)
   Genes: WP_082029006.1